Pathway: Peroxisome - Candidatus Melainabacteria bacterium MEL.A1
KEGG pathway mbf04146
Organism: Candidatus Melainabacteria bacterium MEL.A1 (Prokaryotes > Bacteria > Melainabacteria > unclassified Melainabacteria)
Derived from the reference map by orthology, which does not show that the pathway is active here.
Class: Cellular Processes > Transport and catabolism

Peroxisomes are essential organelles that play a key role in redox signalling and lipid homeostasis. They contribute to many crucial metabolic processes such as fatty acid oxidation, biosynthesis of ether lipids and free radical detoxification. The biogenesis of peroxisomes starts with the early peroxins PEX3, PEX16 and PEX19 and proceeds via several steps. The import of membrane proteins into peroxisomes needs PEX19 for recognition, targeting and insertion via docking at PEX3. Matrix proteins in the cytosol are recognized by peroxisomal targeting signals (PTS) and transported to the docking complex at the peroxisomal membrane. Peroxisomes' deficiencies lead to severe and often fatal inherited peroxisomal disorders (PD). PDs are usually classified in two groups. The first group is disorders of peroxisome biogenesis which include Zellweger syndrome, and the second group is single peroxisomal enzyme deficiencies.

[Genes]
* BHV42_06740: hypothetical protein [K01897; EC 6.2.1.3]
* BHV42_06260: NTP pyrophosphohydrolase [K03426; EC 3.6.1.22]
